Organism: Neonectria ditissima. Proteins placed by automatic annotation (unreviewed entries).

Sub-pathway: CTP from UDP
Step 2 of 2: CTP synthase (glutamine hydrolyzing) (EC 6.3.4.2). Genes: AK830_g5081 (A0A0P7BLP1)
  UTP + L-glutamine + ATP + H2O = CTP + L-glutamate + ADP + phosphate + 2 H(+) [RHEA:26426]

Pathway: CTP biosynthesis via de novo pathway (pyrimidine metabolism) in Neonectria ditissima.
